Organism: Rattus norvegicus (translated from human by orthology)

Regulation collected from pathway and interaction resources:
- Xpo1 inhibits [this gene product] [HPRD, Wang; PMID 11149927]
- A0A0G2JSI8 regulates transcription of [this gene product] [HTRIdb; PMID 20610535]
- Myc (Myc proto-oncogene protein) induces transcription of [this gene product] [ARACNe-GTEx, DoRothEA-A, HTRI, HTRIdb, RegNetwork, TRED, DoRothEA confidence A; PMID 12747840]
- Transcription factors without a cited paper, each regulates transcription of [this gene product]: E2f4 [ARACNe-GTEx, PAZAR, RegNetwork, TRED, DoRothEA confidence A]
- Binding partners, no direction known: A0A8I5ZLL9 [HINT, HPRD, HuRI, IntAct, SPIKE; PMID 33961781, 34133714, 11073998, 16189514, 19060904, 25416956, 31515488, 32296183]; Nxf1 [BioGRID, HINT, HPRD, IntAct, Lit-BM-17, SPIKE; PMID 11256625, 11583626, 16314397, 17978099, 23299939, 25628361, 31263181, 33961781, 11073998, 16189514, 25416956, 16713569]; Stau1 [HuRI, IntAct; PMID 25416956, 32296183]

Target: Nxt1
Identifier: B2RZ65